A KEGG organism pathway
Organism: Xanthomonas vasicola pv. vasculorum (Prokaryotes > Bacteria > other Gammaproteobacteria > Xanthomonas)
The steps and any description are KEGG's general ones. This genome's genes are matched to them by orthology.

Reactions:
* L-Asparagine => L-Aspartate. L-Asparagine + H2O <=> L-Aspartate + Ammonia (R00485, EC 3.5.1.1). Catalysed by L-asparaginase: C7V42_05050; L-asparaginase / beta-aspartyl-peptidase: C7V42_01085.
* 3-Cyano-L-alanine => gamma-Glutamyl-beta-cyanoalanine. 3-Cyano-L-alanine + L-Glutamate <=> gamma-Glutamyl-beta-cyanoalanine + H2O (R03970, EC 2.3.2.2). Catalysed by gamma-glutamyltranspeptidase / glutathione hydrolase: ggt (C7V42_09600).
* 3-Aminopropiononitrile => gamma-Glutamyl-beta-aminopropiononitrile. 3-Aminopropiononitrile + L-Glutamate <=> gamma-Glutamyl-beta-aminopropiononitrile + H2O (R03971, EC 2.3.2.2). Catalysed by gamma-glutamyltranspeptidase / glutathione hydrolase: ggt.
* Dhurrin => (S)-4-Hydroxymandelonitrile. Dhurrin + H2O <=> (S)-4-Hydroxymandelonitrile + beta-D-Glucose (R10035, EC 3.2.1.21). Catalysed by beta-glucosidase: C7V42_07880, C7V42_12995, C7V42_15695, C7V42_19905, C7V42_21610.
* Glycine <=> L-Serine. 5,10-Methylenetetrahydrofolate + Glycine + H2O <=> Tetrahydrofolate + L-Serine (R00945, EC 2.1.2.1). Catalysed by glycine hydroxymethyltransferase: glyA (C7V42_04135).
* Prunasin => Mandelonitrile. Prunasin + H2O <=> Mandelonitrile + D-Glucose (R02558, EC 3.2.1.21). Catalysed by beta-glucosidase: C7V42_07880, C7V42_12995, C7V42_15695, C7V42_19905, C7V42_21610.
* Amygdalin => Prunasin. Prunasin + D-Glucose <=> Amygdalin + H2O (R02985, EC 3.2.1.21). Catalysed by beta-glucosidase: C7V42_07880, C7V42_12995, C7V42_15695, C7V42_19905, C7V42_21610.
* Lotaustralin => (2R)-2-Hydroxy-2-methylbutanenitrile. Lotaustralin + H2O <=> (2R)-2-Hydroxy-2-methylbutanenitrile + beta-D-Glucose (R10039, EC 3.2.1.21). Catalysed by beta-glucosidase: C7V42_07880, C7V42_12995, C7V42_15695, C7V42_19905, C7V42_21610.
* Linamarin => Acetone cyanohydrin. Linamarin + H2O <=> Acetone cyanohydrin + beta-D-Glucose (R10040, EC 3.2.1.21). Catalysed by beta-glucosidase: C7V42_07880, C7V42_12995, C7V42_15695, C7V42_19905, C7V42_21610.

The pathway described above: Cyanoamino acid metabolism - Xanthomonas vasicola pv. vasculorum
KEGG pathway xva00460
Class: Metabolism > Metabolism of other amino acids
